Fatty acid biosynthesis in Algoriphagus boritolerans DSM 17298 = JCM 18970

Class: Lipid metabolism. Proteins placed by automatic annotation (unreviewed entries).

Member: beta-ketoacyl-[acyl-carrier-protein] synthase III (EC 2.3.1.180). Genes: fabH (SAMN03080598_02293, A0A1H5WZ21), fabH (SAMN03080598_02840, A0A1H5Y6Q4)
  malonyl-[ACP] + acetyl-CoA + H(+) = 3-oxobutanoyl-[ACP] + CO2 + CoA [RHEA:12080]
Member: 3-oxoacyl-[acyl-carrier-protein] reductase (EC 1.1.1.100). Genes: SAMN03080598_03416 (A0A1H5ZE06)
  a (3R)-hydroxyacyl-[ACP] + NADP(+) = a 3-oxoacyl-[ACP] + NADPH + H(+) [RHEA:17397]
Member: beta-ketoacyl-[acyl-carrier-protein] synthase I (EC 2.3.1.41); beta-ketoacyl-[acyl-carrier-protein] synthase II (EC 2.3.1.179). Genes: SAMN03080598_03988 (A0A1H6A996)
  a fatty acyl-[ACP] + malonyl-[ACP] + H(+) = a 3-oxoacyl-[ACP] + holo-[ACP] + CO2 [RHEA:22836]
  (9Z)-hexadecenoyl-[ACP] + malonyl-[ACP] + H(+) = 3-oxo-(11Z)-octadecenoyl-[ACP] + holo-[ACP] + CO2 [RHEA:55040]
Other members. Genes: SAMN03080598_02842 (A0A1H5Y6R3), acpP (SAMN03080598_03989, A0A1H6A8H3)
